Pathway: Degradation of flavonoids - Methylomonas koyamae
KEGG pathway mko00946
Organism: Methylomonas koyamae (Prokaryotes > Bacteria > other Gammaproteobacteria > Methylomonas)
Derived from the reference map by orthology, which does not show that the pathway is active here.
Class: Metabolism > Biosynthesis of other secondary metabolites

Flavonoids are polyphenolic compounds with the C6-C3-C6 skeleton structure. Natural flavonoids, including their O-glycoside and C-glycoside forms, are synthesized as plant secondary metabolites and thus ubiquitously found in foods of plant origin. Because of the potential health benefits of dietary flavonoids, there has been much interest in characterizing the involvement of gut microbiome and identifying key metabolites and their interactions. For example, equol metabolized from soy products is known to have estrogenic activity.

## Reactions
- Daidzin => Daidzein. Daidzin + H2O <=> Daidzein + beta-D-Glucose (R13051, EC 3.2.1.21). Catalysed by beta-glucosidase: MKLM6_2249.
- Genistin => Genistein. Genistin + H2O <=> Genistein + beta-D-Glucose (R13052, EC 3.2.1.21). Catalysed by beta-glucosidase: MKLM6_2249.
- Isoquercitrin => Quercetin. Isoquercitrin + H2O <=> Quercetin + beta-D-Glucose (R13065, EC 3.2.1.21). Catalysed by beta-glucosidase: MKLM6_2249.
- Naringenin 7-O-beta-D-glucoside => Naringenin. Naringenin 7-O-beta-D-glucoside + H2O <=> Naringenin + beta-D-Glucose (R13081, EC 3.2.1.21). Catalysed by beta-glucosidase: MKLM6_2249.
